Organism: Paraconexibacter antarcticus 02-257, genome GCF_024220175.1 (Actinomycetota); 9 of 11 orthologous groups of one pathway present.

- PrsA, Phosphoribosylpyrophosphate synthetase (COG0462; EC 2.7.6.1): NBH00_RS19075 (WP_254570165.1, 318 aa)
- HisG, ATP phosphoribosyltransferase (COG0040; EC 2.4.2.17): NBH00_RS16235 (WP_254569640.1, 211 aa)
- HisI2, Phosphoribosyl-ATP pyrophosphohydrolase (COG0140; EC 3.6.1.31): NBH00_RS13790 (WP_254569171.1, 198 aa)
- HisI1, Phosphoribosyl-AMP cyclohydrolase (COG0139; EC 3.5.4.19): NBH00_RS13790 (WP_254569171.1, 198 aa)
- HisA, Phosphoribosylformimino-5-aminoimidazole carboxamide ribonucleotide (ProFAR) isomerase (COG0106; EC 5.3.1.16): NBH00_RS16225 (WP_254569638.1, 257 aa)
- HisF, Imidazole glycerol-phosphate, synthase subunit (COG0107; EC 4.3.2.10): NBH00_RS16220 (WP_254569637.1, 253 aa)
- HisH, Imidazole glycerol-phosphate synthase, glutamine amidotransferase subunit (COG0118; EC 4.3.2.10): NBH00_RS16230 (WP_254569639.1, 217 aa)
- HIS2, Histidinol phosphatase, PHP family (COG1387; EC 3.1.3.15): NBH00_RS09980 (WP_254573192.1, 275 aa), NBH00_RS24335 (WP_254571155.1, 581 aa)
- HisD, Histidinol dehydrogenase (COG0141; EC 1.1.1.23): NBH00_RS06775 (WP_254572588.1, 441 aa)
Not found in this genome: HisB2 (COG0131), HisB1/GmhB (COG0241)

Pathway or system: Histidine biosynthesis.
